Nicotinate and nicotinamide metabolism in Neurospora crassa (strain ATCC 24698 / 74-OR23-1A / CBS 708.71 / DSM 1257 / FGSC 987)
Subsystem of Path2Models BMID000000140971, a genome-scale metabolic model of Neurospora crassa (strain ATCC 24698 / 74-OR23-1A / CBS 708.71 / DSM 1257 / FGSC 987). It holds 13 reactions and 10 genes.
The model assigns no subsystems; reactions are grouped by the KEGG pathway of their KEGG reaction, so a group may be only a fragment of its pathway. Arrows are two-way because the pipeline did not curate directions.

reaction | equation | compartment | EC | gene rule | PMID
Nicotinate-nucleotide:pyrophosphate phosphoribosyltransferase (carboxylating) | 2 H(+) + 5-phosphoribosyl diphosphate + quinolinate(2-) <-> diphosphate(3-) + CO(2) + nicotinate beta-D-ribonucleotide | intracellular | 2.4.2.19 | NCU02998 | -
ATP:beta-D-ribosylnicotinate 5-phosphotransferase | H(+) + nicotinate beta-D-ribonucleotide + ADP <-> beta-D-ribosylnicotinate + ATP | intracellular | 2.7.1.173 | NCU01500 | -
nicotinate D-ribonucleoside ribohydrolase | H(+) + nicotinate + beta-D-ribose <-> beta-D-ribosylnicotinate + H2O | intracellular | 3.2.2.3 | NCU02055 | -
ATP:nicotinamide-nucleotide adenylyltransferase | H(+) + nicotinate beta-D-ribonucleotide + ATP <-> diphosphate(3-) + deamido-NAD(2-) | intracellular | 2.7.7.1, 2.7.7.18 | nic-5 [NCU04019] | -
Deamido-NAD+:L-glutamine amido-ligase (AMP-forming) | H2O + ATP + deamido-NAD(2-) + L-glutamine zwitterion <-> H(+) + diphosphate(3-) + AMP + NAD(+) + L-glutamate | intracellular | 6.3.1.5, 6.3.5.1 | NCU04648 | -
ATP:nicotinamide-nucleotide adenylyltransferase | H(+) + ATP + beta-nicotinamide D-ribonucleotide <-> diphosphate(3-) + NAD(+) | intracellular | 2.7.7.1, 2.7.7.18 | nic-5 [NCU04019] | -
NADPH:NAD+ oxidoreductase | NADPH + NAD(+) <-> NADH(2-) + NADP(+) | intracellular | 1.6.1.1, 1.6.1.2 | NCU01140 | -
ATP:NAD+ 2'-phosphotransferase | H(+) + NADP(+) + ADP <-> ATP + NAD(+) | intracellular | 2.7.1.23 | NCU01140 | -
NAD nucleosidase, mitochondrial | H2O + NAD(+) <-> H(+) + nicotinamide + ADP-D-ribose | intracellular | 3.2.2.5, 3.2.2.6, 3.5.1.- | nst-2 [NCU00523] or nst-3 [NCU03059] or nst-1 [NCU04737] | -
N-ribosylnicotinamide ribohydrolase | H(+) + nicotinamide + beta-D-ribose <-> beta-nicotinamide D-riboside + H2O | intracellular | 3.2.2.1, 3.2.2.3 | NCU02055 | -
ATP:N-ribosylnicotinamide 5'-phosphotransferase | H(+) + beta-nicotinamide D-ribonucleotide + ADP <-> beta-nicotinamide D-riboside + ATP | intracellular | 2.7.1.22 | NCU01500 | -
deamido-NAD+:ammonia ligase (AMP-forming) | H(+) + diphosphate(3-) + AMP + NAD(+) <-> NH4(+) + ATP + deamido-NAD(2-) | intracellular | 6.3.1.5, 6.3.5.1 | NCU04648 | -
Nicotinate D-ribonucleotide:diphosphate phosphoribosyltransferase | H(+) + nicotinate + 5-phosphoribosyl diphosphate <-> diphosphate(3-) + nicotinate beta-D-ribonucleotide | intracellular | 2.4.2.11 | nic-6 [NCU00649] | -